A KEGG organism pathway
Organism: Clostridium intestinale (Prokaryotes > Bacteria > Clostridia > Clostridium)
Derived from the reference map by orthology, which does not show that the pathway is active here.
Only part of this genome's gene assignments is listed here.

[Reactions]
UDP-N-acetyl-alpha-D-glucosamine => UDP-N-acetyl-3-(1-carboxyvinyl)-D-glucosamine. Phosphoenolpyruvate + UDP-N-acetyl-alpha-D-glucosamine <=> UDP-N-acetyl-3-(1-carboxyvinyl)-D-glucosamine + Orthophosphate (R00660, EC 2.5.1.7). Catalysed by UDP-N-acetylglucosamine 1-carboxyvinyltransferase: murA (HZF06_19470), HZF06_23705.
UDP-N-acetyl-3-(1-carboxyvinyl)-D-glucosamine => UDP-N-acetylmuramate. UDP-N-acetylmuramate + NAD+ <=> UDP-N-acetyl-3-(1-carboxyvinyl)-D-glucosamine + NADH + H+ (R03191, EC 1.3.1.98). Catalysed by UDP-N-acetylmuramate dehydrogenase: murB (HZF06_02620).
UDP-N-acetylmuramoyl-L-alanine => UDP-N-acetylmuramoyl-L-alanyl-D-glutamate. ATP + UDP-N-acetylmuramoyl-L-alanine + D-Glutamate <=> ADP + Orthophosphate + UDP-N-acetylmuramoyl-L-alanyl-D-glutamate (R02783, EC 6.3.2.9). Catalysed by UDP-N-acetylmuramoylalanine--D-glutamate ligase: HZF06_21590.
UDP-N-acetylmuramoyl-L-alanyl-gamma-D-glutamyl-L-lysine + D-Alanyl-D-alanine => UDPMurNAc(oyl-L-Ala-D-gamma-Glu-L-Lys-D-Ala-D-Ala). ATP + UDP-N-acetylmuramoyl-L-alanyl-gamma-D-glutamyl-L-lysine + D-Alanyl-D-alanine <=> ADP + Orthophosphate + UDPMurNAc(oyl-L-Ala-D-gamma-Glu-L-Lys-D-Ala-D-Ala) (R04573, EC 6.3.2.10). Catalysed by UDP-N-acetylmuramoyl-tripeptide--D-alanyl-D-alanine ligase: HZF06_14685.
UDP-N-acetylmuramoyl-L-alanyl-gamma-D-glutamyl-meso-2,6-diaminopimelate + D-Alanyl-D-alanine => UDP-N-acetylmuramoyl-L-alanyl-D-glutamyl-6-carboxy-L-lysyl-D-alanyl-D-alanine. ATP + UDP-N-acetylmuramoyl-L-alanyl-gamma-D-glutamyl-meso-2,6-diaminopimelate + D-Alanyl-D-alanine <=> ADP + Orthophosphate + UDP-N-acetylmuramoyl-L-alanyl-D-glutamyl-6-carboxy-L-lysyl-D-alanyl-D-alanine (R04617, EC 6.3.2.10). Catalysed by UDP-N-acetylmuramoyl-tripeptide--D-alanyl-D-alanine ligase: HZF06_14685.
UDP-N-acetyl-3-(1-carboxyvinyl)-D-glucosamine => UDP-N-acetylmuramate. UDP-N-acetylmuramate + NADP+ <=> UDP-N-acetyl-3-(1-carboxyvinyl)-D-glucosamine + NADPH + H+ (R03192, EC 1.3.1.98). Catalysed by UDP-N-acetylmuramate dehydrogenase: murB.
di-trans,poly-cis-Undecaprenyl diphosphate => di-trans,poly-cis-Undecaprenyl phosphate. di-trans,poly-cis-Undecaprenyl diphosphate + H2O <=> di-trans,poly-cis-Undecaprenyl phosphate + Orthophosphate (R05627, EC 3.6.1.27). Catalysed by undecaprenyl-diphosphatase: HZF06_07965; undecaprenyl-diphosphatase: HZF06_15565.

[Other genes on the map]
HZF06_02600: peptidoglycan glycosyltransferase [K03588; EC 2.4.99.28]
spoVE (HZF06_14675): stage V sporulation protein E [K03588; EC 2.4.99.28]
HZF06_15435: PBP1A family penicillin-binding protein [K05366; EC 2.4.99.28, 3.4.16.4]
rodA (HZF06_18435): peptidoglycan glycosyltransferase [K05837; EC 2.4.99.28]
HZF06_01600: M15 family metallopeptidase [K07260; EC 3.4.17.14]
HZF06_14695: stage V sporulation protein D [K08384]

This pathway is Peptidoglycan biosynthesis - Clostridium intestinale.
KEGG pathway cint00550
Class: Metabolism > Glycan biosynthesis and metabolism
